MapMan bin: Protein modification > phosphorylation > CAMK protein kinase superfamily > protein kinase (GRIK)
Species: Trochodendron aralioides
Database: MapMan bin assignment (PLAZA 5.0)
Identifier: 18.4.5.9
Parent bin: Protein modification > phosphorylation > CAMK protein kinase superfamily

Genes assigned to this bin (4):
- TAR633G0710
- TAR636G2561
- TAR633G1761
- TAR623G1161
